# Glycosylphosphatidylinositol (GPI)-anchor biosynthesis - Tremella mesenterica
KEGG pathway tms00563
Organism: Tremella mesenterica (Eukaryotes > Fungi > Basidiomycetes > Tremellomycetes)
Genes are placed on KEGG's reference pathway by orthology. The organism may not use every step.
Class: Metabolism > Glycan biosynthesis and metabolism

Cell surface proteins can be attached to the cell membrane via the glycolipid structure called glycosylphosphatidylinositol (GPI) anchor. Hundreds of GPI-anchored proteins have been identified in many eukaryotes ranging from protozoa and fungi to mammals. All protein-linked GPI anchors share a common core structure, characterized by the substructure Man (a1-4) GlcN (a1-6) myo-inositol-1P-lipid. Biosynthesis of GPI anchors proceeds in three stages: (i) preassembly of a GPI precursor in the ER membrane, (ii) attachment of the GPI to the C-terminus of a newly synthesized protein in the lumen of the ER, and (iii) lipid remodeling and/or carbohydrate side-chain modifications in the ER and the Golgi. Defects of GPI anchor biosynthesis gene result in a genetic disorder, paroxysmal nocturnal hemoglobinuria.

GPI-anchor biosynthesis, core oligosaccharide (module M00065, partly present)
Step 1: 1-Phosphatidyl-D-myo-inositol => (GlcNAc)1 (Ino-P)1. UDP-N-acetyl-D-glucosamine + 1-Phosphatidyl-D-myo-inositol <=> UDP + G00143 (R05916, EC 2.4.1.198). Catalysed by phosphatidylinositol N-acetylglucosaminyltransferase subunit A: TREMEDRAFT_26284; phosphatidylinositol N-acetylglucosaminyltransferase subunit H: TREMEDRAFT_74924; phosphatidylinositol N-acetylglucosaminyltransferase subunit C: TREMEDRAFT_16788; phosphatidylinositol N-acetylglucosaminyltransferase subunit Q: TREMEDRAFT_65341; phosphatidylinositol N-acetylglucosaminyltransferase subunit P: TREMEDRAFT_23916; dolichol phosphate-mannose biosynthesis regulatory protein: TREMEDRAFT_60228.
Step 2: (GlcNAc)1 (Ino-P)1 => (GlcN)1 (Ino-P)1. G00143 + H2O <=> G00144 + Acetate (R05917, EC 3.5.1.89). Catalysed by N-acetylglucosaminylphosphatidylinositol deacetylase: TREMEDRAFT_18134.
Step 3: (GlcN)1 (Ino-P)1 => (GlcN)1 (Ino(acyl)-P)1. G00144 + Palmitoyl-CoA <=> G00145 + CoA (R05918, EC 2.3.-.-). Catalysed by glucosaminylphosphatidylinositol acyltransferase: TREMEDRAFT_58415.
Step 4: (GlcN)1 (Ino(acyl)-P)1 => (GlcN)1 (Ino(acyl)-P)1 (Man)1. Dolichyl phosphate D-mannose + G00145 <=> Dolichyl phosphate + G00146 (R05919, EC 2.4.1.-). Catalysed by GPI mannosyltransferase 1 subunit M: TREMEDRAFT_30675.
Step 5: (GlcN)1 (Ino(acyl)-P)1 (Man)1 <=> (GlcN)1 (Ino(acyl)-P)1 (Man)2. G00146 + Dolichyl phosphate D-mannose <=> G13128 + Dolichyl phosphate (R12350, EC 2.4.1.-). Catalysed by GPI mannosyltransferase 2: TREMEDRAFT_42227.
Step 6: (GlcN)1 (Ino(acyl)-P)1 (Man)2 <=> (GlcN)1 (Ino(acyl)-P)1 (Man)2 (EtN)1 (P)1. Reaction R12351. No gene is listed for this step.
Step 7: (GlcN)1 (Ino(acyl)-P)1 (Man)2 (EtN)1 (P)1 => (GlcN)1 (Ino(acyl)-P)1 (Man)3 (EtN)1 (P)1. Dolichyl phosphate D-mannose + G00148 <=> Dolichyl phosphate + G00149 (R05922, EC 2.4.1.-). Catalysed by GPI mannosyltransferase 3: TREMEDRAFT_70911.
Step 8: (GlcN)1 (Ino(acyl)-P)1 (Man)3 (EtN)1 (P)1 => (GlcN)1 (Ino(acyl)-P)1 (Man)3 (EtN)2 (P)2. Phosphatidylethanolamine + G00149 <=> 1,2-Diacyl-sn-glycerol + G13044 (R08107, EC 2.7.-.-). Catalysed by GPI ethanolamine phosphate transferase 2/3 subunit F: TREMEDRAFT_30320; GPI ethanolamine phosphate transferase 3 subunit O: TREMEDRAFT_44276.
Step 9: (GlcN)1 (Ino(acyl)-P)1 (Man)3 (EtN)2 (P)2 => (GlcN)1 (Ino(acyl)-P)1 (Man)3 (EtN)3 (P)3. Phosphatidylethanolamine + G13044 <=> 1,2-Diacyl-sn-glycerol + G13152 (R12702, EC 2.7.-.-). Catalysed by GPI ethanolamine phosphate transferase 2/3 subunit F: TREMEDRAFT_30320.

GPI-anchor remodeling (module M00983, partly present)
Step 1: C22970 => C22971. C22970 + H2O <=> C22971 + Hexadecanoic acid (R13398, EC 3.-.-.-). Catalysed by GPI inositol-deacylase: TREMEDRAFT_45408.
Step 2: C22971 => C22963. C22971 + H2O <=> C22963 + Ethanolamine phosphate (R13399, EC 3.1.-.-). Catalysed by ethanolamine phosphate phosphodiesterase: TREMEDRAFT_34063.
Step 3: C22963 => C22964. C22963 + H2O <=> C22964 + Unsaturated fatty acid (R13394, EC 3.1.1.-). Catalysed by post-GPI attachment to proteins factor 3: TREMEDRAFT_22163.
Step 4: C22964 => C22965. Reaction R13396. No gene is listed for this step.

Further reactions
  (GlcN)1 (Ino(acyl)-P)1 (Man)4 (EtN)1 (P)1 + Phosphatidylethanolamine => (GlcN)1 (Ino(acyl)-P)1 (Man)4 (EtN)2 (P)2. Phosphatidylethanolamine + G00140 <=> 1,2-Diacyl-sn-glycerol + G00141 (R05923, EC 2.7.-.-). Catalysed by GPI ethanolamine phosphate transferase 2/3 subunit F: TREMEDRAFT_30320; GPI ethanolamine phosphate transferase 3 subunit O: TREMEDRAFT_44276.
  (GlcN)1 (Ino(acyl)-P)1 (Man)4 (EtN)2 (P)2 + Phosphatidylethanolamine => (GlcN)1 (Ino(acyl)-P)1 (Man)4 (EtN)3 (P)3. Phosphatidylethanolamine + G00141 <=> 1,2-Diacyl-sn-glycerol + G00151 (R05924, EC 2.7.-.-). Catalysed by GPI ethanolamine phosphate transferase 2/3 subunit F: TREMEDRAFT_30320.
  C22972 => Hexadecanoic acid + C22966. C22972 + H2O <=> C22966 + Hexadecanoic acid (R12687, EC 3.-.-.-). Catalysed by GPI inositol-deacylase: TREMEDRAFT_45408.
  C22966 => C22967. C22966 + H2O <=> C22967 + Unsaturated fatty acid (R13395, EC 3.1.1.-). Catalysed by post-GPI attachment to proteins factor 3: TREMEDRAFT_22163.
  Cerotoyl-CoA + C22967 => C22968. C22967 + Cerotoyl-CoA <=> C22968 + CoA (R13397). Catalysed by membrane-bound O-acyltransferase GUP1_2: TREMEDRAFT_72521.

Other genes on the map
  TREMEDRAFT_70378: hypothetical protein [K05289]
  TREMEDRAFT_15877: hypothetical protein [K05290]
  TREMEDRAFT_64966: hypothetical protein [K05291]
  TREMEDRAFT_39872: hypothetical protein [K05292]
  TREMEDRAFT_73467: hypothetical protein [K05293]
  TREMEDRAFT_68864: hypothetical protein [K27881]
